Citric acid cycle in Campylobacter sputorum bv faecalis CCUG 20703
Subsystem of AGORA2 Campylobacter sputorum bv faecalis CCUG 20703, a genome-scale metabolic model of Campylobacter sputorum bv faecalis CCUG 20703, version 2.01. It holds 16 reactions and 16 genes.

1. aconitase (half-reaction A, Citrate hydro-lyase), EC 4.2.1.3
   Citrate <=> cis-Aconitate + H2O  (cytosol)
   Genes: CSF_RS00805

2. aconitase (half-reaction B, Isocitrate hydro-lyase), EC 4.2.1.3
   cis-Aconitate + H2O <=> Isocitrate  (cytosol)
   Genes: CSF_RS00805

3. Oxaloacetate synthase, reversible, EC 2.3.3.1, 2.3.3.3, 4.1.3.7
   Citrate + CoA + H+ <=> Acetyl-CoA + H2O + Oxaloacetate  (cytosol)
   Genes: CSF_RS06550

4. phosphoenolpyruvate carboxykinase, EC 4.1.1.49
   ATP + Oxaloacetate <=> ADP + CO2 + Phosphoenolpyruvate  (cytosol)
   Genes: CSF_RS03925

5. succinate dehyrdogenase, EC 1.3.99.1
   FADH2 + Ubiquinone-8 <=> FAD + Ubiquinol-8  (cytosol)
   Genes: (CSF_RS02880 or CSF_RS00325) and (CSF_RS02875 or CSF_RS00320)

6. fumarate reductase, EC 1.3.99.1
   Fumarate + Menaquinol 8 => Menaquinone 8 + Succinate  (cytosol)
   Genes: (CSF_RS02875 or CSF_RS00320) or ((CSF_RS02880 or CSF_RS00325) and (CSF_RS02875 or CSF_RS00320))

7. Malate dehydrogenase (menaquinone 8 as acceptor), EC 1.1.5.4
   L-malate + Menaquinone 8 => Menaquinol 8 + Oxaloacetate  (cytosol)
   Genes: CSF_RS07040

8. succinate dehydrogenase, EC 1.3.5.2
   FAD + Succinate <=> FADH2 + Fumarate  (cytosol)
   Genes: (CSF_RS00325 or CSF_RS02880) and (CSF_RS02875 or CSF_RS00320) and unknown gene

9. fumarate reductase, EC 1.3.99.1
   2-Demethylmenaquinol 8 + Fumarate => 2-Demethylmenaquinone 8 + Succinate  (cytosol)
   Genes: (CSF_RS02875 or CSF_RS00320) or ((CSF_RS02880 or CSF_RS00325) and (CSF_RS02875 or CSF_RS00320))

10. succinate dehydrogenase (irreversible), EC 1.3.5.2
   Ubiquinone-8 + Succinate => Fumarate + Ubiquinol-8  (cytosol)
   Genes: (CSF_RS00320 or CSF_RS02875) or ((CSF_RS00325 or CSF_RS02880) and (CSF_RS02875 or CSF_RS00320))

11. fumarate reductase, EC 1.3.99.1
   Fumarate + Ubiquinol-8 => Ubiquinone-8 + Succinate  (cytosol)

12. succinyl-CoA synthetase (ADP-forming), EC 6.2.1.5
   ATP + CoA + Succinate <=> ADP + phosphate + Succinyl-CoA  (cytosol)
   Genes: CSF_RS05605 and CSF_RS05600

13. 2-oxoglutarate synthase (rev), EC 1.2.7.3
   CO2 + Reduced ferredoxin + Succinyl-CoA <=> 2-Oxoglutarate + CoA + Oxidized ferredoxin + H+  (cytosol)
   Genes: CSF_RS05590 or CSF_RS05580 or CSF_RS05585 or CSF_RS05595

14. Fumarase, EC 4.2.1.2
   Fumarate + H2O <=> L-malate  (cytosol)
   Genes: CSF_RS03705 or CSF_RS03710

15. (S)-Malate:FAD oxidoreductase, irreversible
   FAD + L-malate => FADH2 + Oxaloacetate  (cytosol)
   Genes: CSF_RS07040

16. Malate dehydrogenase (ubiquinone 8 as acceptor), EC 1.1.5.4
   L-malate + Ubiquinone-8 => Oxaloacetate + Ubiquinol-8  (cytosol)
   Genes: CSF_RS07040